L-valine biosynthesis in Xylella fastidiosa 9a5c

Class: Amino-acid biosynthesis. Proteins placed by automatic annotation (unreviewed entries).

Sub-pathway: L-valine from pyruvate
Step 1 of 4: acetolactate synthase (EC 2.2.1.6). Genes: XF_1821 (Q9PCG0)
  2 pyruvate + H(+) = (2S)-2-acetolactate + CO2 [RHEA:25249]
Step 4 of 4: branched-chain-amino-acid transaminase (EC 2.6.1.42). Genes: XF_1999 (Q9PBY6)
  L-leucine + 2-oxoglutarate = 4-methyl-2-oxopentanoate + L-glutamate [RHEA:18321]
  L-valine + 2-oxoglutarate = 3-methyl-2-oxobutanoate + L-glutamate [RHEA:24813]
  L-isoleucine + 2-oxoglutarate = (S)-3-methyl-2-oxopentanoate + L-glutamate [RHEA:24801]
